Pathway: Starch and sucrose metabolism - Anaerosinus gibii
KEGG pathway sgbi00500
Organism: Anaerosinus gibii (Prokaryotes > Bacteria > other Bacillota > Anaerosinus)
Genes are placed on KEGG's reference pathway by orthology. The organism may not use every step.
Only part of this genome's gene assignments is listed here.
Class: Metabolism > Carbohydrate metabolism

[Glycogen biosynthesis, glucose-1P => glycogen/starch (module M00854, partly present)]
1) D-Glucose 1-phosphate => UDP-glucose. UTP + D-Glucose 1-phosphate <=> Diphosphate + UDP-glucose (R00289, EC 2.7.7.9). Catalysed by UTP--glucose-1-phosphate uridylyltransferase: galU (P3F81_01905).
2) UDP-glucose => Amylose. Reaction R00292.
3) From the substrate of step 1: D-Glucose 1-phosphate => ADP-glucose. ATP + D-Glucose 1-phosphate <=> Diphosphate + ADP-glucose (R00948, EC 2.7.7.27). Catalysed by glucose-1-phosphate adenylyltransferase: P3F81_00490, glgD (P3F81_00495).
4) ADP-glucose => Amylose. ADP-glucose + Amylose <=> ADP + Amylose (R02421, EC 2.4.1.21). Catalysed by starch synthase: glgA (P3F81_00510).
5) Amylose => Starch. Reaction R02110.

[Glycogen degradation, glycogen => glucose-6P (module M00855, partly present)]
1) Starch => D-Glucose 1-phosphate. Starch + Orthophosphate <=> Amylose + D-Glucose 1-phosphate (R02111, EC 2.4.1.1). Catalysed by glycogen phosphorylase: P3F81_00500.
2) D-Glucose 1-phosphate <=> D-Glucose 6-phosphate (R08639, EC 5.4.2.2). Catalysed by phosphomannomutase / phosphoglucomutase: P3F81_02030.

[Further reactions]
- D-Glucose => D-Glucose 6-phosphate. ATP + D-Glucose <=> ADP + D-Glucose 6-phosphate (R00299, EC 2.7.1.1). Catalysed by hexokinase: P3F81_02640.
- D-Glucose 6-phosphate <=> D-Fructose 6-phosphate (R00771, EC 5.3.1.9). Catalysed by glucose-6-phosphate isomerase: P3F81_01910.
- D-Fructose => D-Fructose 6-phosphate. ATP + D-Fructose <=> ADP + D-Fructose 6-phosphate (R00760, EC 2.7.1.1). Catalysed by hexokinase: P3F81_02640.
